Ubiquinone biosynthesis in Klebsormidium nitens

Class: Cofactor biosynthesis. Proteins placed by automatic annotation (unreviewed entries).

Member: 2-methoxy-6-polyprenyl-1,4-benzoquinol methylase (EC 2.1.1.201). Genes: COQ5 (KFL_001500060, A0A1Y1I416)
  a 2-methoxy-6-(all-trans-polyprenyl)benzene-1,4-diol + S-adenosyl-L-methionine = a 5-methoxy-2-methyl-3-(all-trans-polyprenyl)benzene-1,4-diol + S-adenosyl-L-homocysteine + H(+) [RHEA:28286]
Member: 3-demethylubiquinol 3-O-methyltransferase (EC 2.1.1.64); polyprenyldihydroxybenzoate methyltransferase (EC 2.1.1.114). Genes: COQ3 (KFL_002480170, A0A1Y1I8D3)
  a 3-demethylubiquinol + S-adenosyl-L-methionine = a ubiquinol + S-adenosyl-L-homocysteine + H(+) [RHEA:44380]
  a 3-demethylubiquinone + S-adenosyl-L-methionine = a ubiquinone + S-adenosyl-L-homocysteine [RHEA:81215]
  a 3,4-dihydroxy-5-(all-trans-polyprenyl)benzoate + S-adenosyl-L-methionine = a 4-hydroxy-3-methoxy-5-(all-trans-polyprenyl)benzoate + S-adenosyl-L-homocysteine + H(+) [RHEA:44452]
Member: 4-hydroxybenzoate polyprenyltransferase (EC 2.5.1.39). Genes: KFL_004670115 (A0A0U9HKU7)
  an all-trans-polyprenyl diphosphate + 4-hydroxybenzoate = a 4-hydroxy-3-(all-trans-polyprenyl)benzoate + diphosphate [RHEA:44504]
Member: 4-hydroxy-3-methoxy-5-polyprenylbenzoate decarboxylase (EC 4.1.1.130). Genes: KFL_013370010 (A0A1Y1IXY9)
  a 4-hydroxy-3-methoxy-5-(all-trans-polyprenyl)benzoate + H(+) = a 2-methoxy-6-(all-trans-polyprenyl)phenol + CO2 [RHEA:81179]
Member: 4-hydroxy-3-polyprenylbenzoate 5-hydroxylase (EC 1.14.15.45); 2-methoxy-6-polyprenylphenol 4-hydroxylase (EC 1.14.15.46). Genes: COQ6 (KFL_006730050, A0A1Y1IIQ7)
  a 4-hydroxy-3-(all-trans-polyprenyl)benzoate + 2 reduced [2Fe-2S]-[ferredoxin] + O2 + 2 H(+) = a 3,4-dihydroxy-5-(all-trans-polyprenyl)benzoate + 2 oxidized [2Fe-2S]-[ferredoxin] + H2O [RHEA:81195]
  a 2-methoxy-6-(all-trans-polyprenyl)phenol + 2 reduced [2Fe-2S]-[ferredoxin] + O2 + 2 H(+) = a 2-methoxy-6-(all-trans-polyprenyl)benzene-1,4-diol + 2 oxidized [2Fe-2S]-[ferredoxin] + H2O [RHEA:81183]
Other members. Genes: KFL_000930250 (A0A1Y1HXH6)
